Type V secretion system in Butyricimonas faecalis H184

Genome GCF_003991565.1 (Bacteroidota); 1 of 4 orthologous groups present.

- TamB, Autotransporter translocation and assembly protein TamB (COG2911): D8S85_RS00005 (WP_106624236.1, 1478 aa), D8S85_RS18505 (WP_106481927.1, 1581 aa)
Not found in this genome: FhaC (COG2831), Hia (COG5295), EstA (COG5571)
